# RNA biosynthesis > RNA polymerase II-dependent transcription > transcription initiation > TFIIh basal transcription factor complex > CAK kinase module

Organism: Lactuca sativa
Source: MapMan bin assignment (PLAZA 5.0)

RNA biosynthesis > RNA polymerase II-dependent transcription > transcription initiation > TFIIh basal transcription factor complex > CAK kinase module > cyclin component (1):
Lsat_1_v5_gn_8_67801

RNA biosynthesis > RNA polymerase II-dependent transcription > transcription initiation > TFIIh basal transcription factor complex > CAK kinase module > cyclin-dependent kinase component (1):
Lsat_1_v5_gn_4_128021

RNA biosynthesis > RNA polymerase II-dependent transcription > transcription initiation > TFIIh basal transcription factor complex > CAK kinase module > scaffolding component TFB3 (1):
Lsat_1_v5_gn_7_49601

Identifier: 15.3.3.5.2
Parent bin: RNA biosynthesis > RNA polymerase II-dependent transcription > transcription initiation > TFIIh basal transcription factor complex
Child terms with annotated genes: RNA biosynthesis > RNA polymerase II-dependent transcription > transcription initiation > TFIIh basal transcription factor complex > CAK kinase module > cyclin component (1); RNA biosynthesis > RNA polymerase II-dependent transcription > transcription initiation > TFIIh basal transcription factor complex > CAK kinase module > cyclin-dependent kinase component (1); RNA biosynthesis > RNA polymerase II-dependent transcription > transcription initiation > TFIIh basal transcription factor complex > CAK kinase module > scaffolding component TFB3 (1)
